LPS lipid A biosynthesis in Roseovarius pacificus

Class: Bacterial outer membrane biogenesis. Proteins placed by automatic annotation (unreviewed entries).

Member: glucosamine-1-phosphate N-acetyltransferase (EC 2.3.1.157); UDP-N-acetylglucosamine diphosphorylase (EC 2.7.7.23). Genes: glmU (SAMN05444398_101547, A0A1M6XSG8)
  alpha-D-glucosamine 1-phosphate + acetyl-CoA = N-acetyl-alpha-D-glucosamine 1-phosphate + CoA + H(+) [RHEA:13725]
  N-acetyl-alpha-D-glucosamine 1-phosphate + UTP + H(+) = UDP-N-acetyl-alpha-D-glucosamine + diphosphate [RHEA:13509]
Member: UDP-3-O-(3-hydroxymyristoyl)glucosamine N-acyltransferase (EC 2.3.1.191). Genes: lpxD (SAMN05444398_10197, A0A1M6WP33)
  a UDP-3-O-[(3R)-3-hydroxyacyl]-alpha-D-glucosamine + a (3R)-hydroxyacyl-[ACP] = a UDP-2-N,3-O-bis[(3R)-3-hydroxyacyl]-alpha-D-glucosamine + holo-[ACP] + H(+) [RHEA:53836]
